# Ascorbate and aldarate metabolism - Methylacidiphilum caldifontis
KEGG pathway mcao00053
Organism: Methylacidiphilum caldifontis (Prokaryotes > Bacteria > Verrucomicrobiota > Methylacidiphilum)
Projected from a reference pathway through KEGG orthologs, so not all of it need apply to this organism.
Class: Metabolism > Carbohydrate metabolism

[UDP-GlcA/GalA biosynthesis, UDP-Glc => UDP-GlcA => UDP-GalA (module M00999, complete in this genome)]
Step 1: UDP-glucose => UDP-glucuronate. UDP-glucose + H2O + 2 NAD+ <=> UDP-glucuronate + 2 NADH + 2 H+ (R00286, EC 1.1.1.22). Catalysed by UDPglucose 6-dehydrogenase: IT6_06490.
Step 2: UDP-glucuronate <=> UDP-D-galacturonate (R01385, EC 5.1.3.6). Catalysed by UDP-glucuronate 4-epimerase: IT6_04060.

[Modules complete in this genome]
UDP-GlcA/GalA biosynthesis, UDP-Glc => UDP-GlcA => UDP-GalA (M00999)
